# ENDOD1
Organism: Homo sapiens

Predicted complexes listed under this subunit:
1. ENDOD1, TMEM252 [hu.MAP3]
2. ENDOD1, PIGN, VKORC1L1, YIPF3 [hu.MAP3]
3. ENDOD1, PIGN, TMEM161B, YIPF3 [hu.MAP3]
4. ENDOD1, TAS2R20, TMEM270, LDAF1, RNF26 [hu.MAP3]
5. ENDOD1, CAV2, TMEM270, GOLT1A, LDAF1, MRGPRX4, ELOVL3, GIMAP2 [hu.MAP3]